ecHumanGEM (ecModels, model): Transport reactions (part 28 of 33)
Organism: Homo sapiens
8134 reactions and 608 genes.

- H+ [extracellular] + Glycyl-Tyrosyl-Lysine [extracellular] → H+ [cytosol] + Glycyl-Tyrosyl-Lysine [cytosol]. Transport of GlytyrLys, Extracellular, encoded by SLC15A1 or SLC15A2.
- H+ [cytosol] + Glycyl-Tyrosyl-Lysine [cytosol] → H+ [extracellular] + Glycyl-Tyrosyl-Lysine [extracellular]. Transport of GlytyrLys, Extracellular (reversible), encoded by SLC15A1 or SLC15A2.
- H+ [extracellular] + Glycyl-Valyl-Histidine [extracellular] → H+ [cytosol] + Glycyl-Valyl-Histidine [cytosol]. Transport of GlyValHis, Extracellular, encoded by SLC15A1 or SLC15A2.
- H+ [cytosol] + Glycyl-Valyl-Histidine [cytosol] → H+ [extracellular] + Glycyl-Valyl-Histidine [extracellular]. Transport of GlyValHis, Extracellular (reversible), encoded by SLC15A1 or SLC15A2.
- H+ [extracellular] + Histidyl-Arginyl-Cysteine [extracellular] → H+ [cytosol] + Histidyl-Arginyl-Cysteine [cytosol]. Transport of HisArgCys, Extracellular, encoded by SLC15A1 or SLC15A2.
- H+ [cytosol] + Histidyl-Arginyl-Cysteine [cytosol] → H+ [extracellular] + Histidyl-Arginyl-Cysteine [extracellular]. Transport of HisArgCys, Extracellular (reversible), encoded by SLC15A1 or SLC15A2.
- H+ [extracellular] + Histidyl-Arginyl-Serine [extracellular] → H+ [cytosol] + Histidyl-Arginyl-Serine [cytosol]. Transport of HisArgSer, Extracellular, encoded by SLC15A1 or SLC15A2.
- H+ [cytosol] + Histidyl-Arginyl-Serine [cytosol] → H+ [extracellular] + Histidyl-Arginyl-Serine [extracellular]. Transport of HisArgSer, Extracellular (reversible), encoded by SLC15A1 or SLC15A2.
- H+ [extracellular] + Histidyl-Aspartate [extracellular] → H+ [cytosol] + Histidyl-Aspartate [cytosol]. Transport of HisAsp, Extracellular, encoded by SLC15A1 or SLC15A2.
- H+ [cytosol] + Histidyl-Aspartate [cytosol] → H+ [extracellular] + Histidyl-Aspartate [extracellular]. Transport of HisAsp, Extracellular (reversible), encoded by SLC15A1 or SLC15A2.
- H+ [extracellular] + Histidyl-Cystyl-Cysteine [extracellular] → H+ [cytosol] + Histidyl-Cystyl-Cysteine [cytosol]. Transport of HisCysCys, Extracellular, encoded by SLC15A1 or SLC15A2.
- H+ [cytosol] + Histidyl-Cystyl-Cysteine [cytosol] → H+ [extracellular] + Histidyl-Cystyl-Cysteine [extracellular]. Transport of HisCysCys, Extracellular (reversible), encoded by SLC15A1 or SLC15A2.
- H+ [extracellular] + Histidyl-Glutaminyl-Alanine [extracellular] → H+ [cytosol] + Histidyl-Glutaminyl-Alanine [cytosol]. Transport of HisGlnAla, Extracellular, encoded by SLC15A1 or SLC15A2.
- H+ [cytosol] + Histidyl-Glutaminyl-Alanine [cytosol] → H+ [extracellular] + Histidyl-Glutaminyl-Alanine [extracellular]. Transport of HisGlnAla, Extracellular (reversible), encoded by SLC15A1 or SLC15A2.
- H+ [extracellular] + Histidyl-Glutamate [extracellular] → H+ [cytosol] + Histidyl-Glutamate [cytosol]. Transport of HisGlu, Extracellular, encoded by SLC15A1 or SLC15A2.
- H+ [cytosol] + Histidyl-Glutamate [cytosol] → H+ [extracellular] + Histidyl-Glutamate [extracellular]. Transport of HisGlu, Extracellular (reversible), encoded by SLC15A1 or SLC15A2.
- H+ [extracellular] + Histidyl-Glutamyl-Glutamine [extracellular] → H+ [cytosol] + Histidyl-Glutamyl-Glutamine [cytosol]. Transport of HisGluGln, Extracellular, encoded by SLC15A1 or SLC15A2.
- H+ [cytosol] + Histidyl-Glutamyl-Glutamine [cytosol] → H+ [extracellular] + Histidyl-Glutamyl-Glutamine [extracellular]. Transport of HisGluGln, Extracellular (reversible), encoded by SLC15A1 or SLC15A2.
- H+ [extracellular] + Histidyl-Lysyl-Lysine [extracellular] → H+ [cytosol] + Histidyl-Lysyl-Lysine [cytosol]. Transport of HisGlyLys, Extracellular, encoded by SLC15A1 or SLC15A2.
- H+ [cytosol] + Histidyl-Lysyl-Lysine [cytosol] → H+ [extracellular] + Histidyl-Lysyl-Lysine [extracellular]. Transport of HisGlyLys, Extracellular (reversible), encoded by SLC15A1 or SLC15A2.
- H+ [extracellular] + Histidyl-Histidyl-Lysine [extracellular] → H+ [cytosol] + Histidyl-Histidyl-Lysine [cytosol]. Transport of HisHisLys, Extracellular, encoded by SLC15A1 or SLC15A2.
- H+ [cytosol] + Histidyl-Histidyl-Lysine [cytosol] → H+ [extracellular] + Histidyl-Histidyl-Lysine [extracellular]. Transport of HisHisLys, Extracellular (reversible), encoded by SLC15A1 or SLC15A2.
- H+ [extracellular] + Histidyl-Lysyl-Alanine [extracellular] → H+ [cytosol] + Histidyl-Lysyl-Alanine [cytosol]. Transport of HisLysAla, Extracellular, encoded by SLC15A1 or SLC15A2.
- H+ [cytosol] + Histidyl-Lysyl-Alanine [cytosol] → H+ [extracellular] + Histidyl-Lysyl-Alanine [extracellular]. Transport of HisLysAla, Extracellular (reversible), encoded by SLC15A1 or SLC15A2.
- H+ [extracellular] + Histidyl-Lysyl-Glutamate [extracellular] → H+ [cytosol] + Histidyl-Lysyl-Glutamate [cytosol]. Transport of HisLysGlu, Extracellular, encoded by SLC15A1 or SLC15A2.
- H+ [cytosol] + Histidyl-Lysyl-Glutamate [cytosol] → H+ [extracellular] + Histidyl-Lysyl-Glutamate [extracellular]. Transport of HisLysGlu, Extracellular (reversible), encoded by SLC15A1 or SLC15A2.
- H+ [extracellular] + Histidyl-Lysyl-Isoleucine [extracellular] → H+ [cytosol] + Histidyl-Lysyl-Isoleucine [cytosol]. Transport of HisLysIle, Extracellular, encoded by SLC15A1 or SLC15A2.
- H+ [cytosol] + Histidyl-Lysyl-Isoleucine [cytosol] → H+ [extracellular] + Histidyl-Lysyl-Isoleucine [extracellular]. Transport of HisLysIle, Extracellular (reversible), encoded by SLC15A1 or SLC15A2.
- H+ [extracellular] + Histidyl-Lysyl-Threonine [extracellular] → H+ [cytosol] + Histidyl-Lysyl-Threonine [cytosol]. Transport of HisLysThr, Extracellular, encoded by SLC15A1 or SLC15A2.
- H+ [cytosol] + Histidyl-Lysyl-Threonine [cytosol] → H+ [extracellular] + Histidyl-Lysyl-Threonine [extracellular]. Transport of HisLysThr, Extracellular (reversible), encoded by SLC15A1 or SLC15A2.
- H+ [extracellular] + Histidyl-Lysyl-Valine [extracellular] → H+ [cytosol] + Histidyl-Lysyl-Valine [cytosol]. Transport of HisLysVal, Extracellular, encoded by SLC15A1 or SLC15A2.
- H+ [cytosol] + Histidyl-Lysyl-Valine [cytosol] → H+ [extracellular] + Histidyl-Lysyl-Valine [extracellular]. Transport of HisLysVal, Extracellular (reversible), encoded by SLC15A1 or SLC15A2.
- H+ [extracellular] + Histidyl-Methionine [extracellular] → H+ [cytosol] + Histidyl-Methionine [cytosol]. Transport of HisMet, Extracellular, encoded by SLC15A1 or SLC15A2.
- H+ [cytosol] + Histidyl-Methionine [cytosol] → H+ [extracellular] + Histidyl-Methionine [extracellular]. Transport of HisMet, Extracellular (reversible), encoded by SLC15A1 or SLC15A2.
- H+ [extracellular] + Histidyl-Methionyl-Glutamine [extracellular] → H+ [cytosol] + Histidyl-Methionyl-Glutamine [cytosol]. Transport of HisMetGln, Extracellular, encoded by SLC15A1 or SLC15A2.
- H+ [cytosol] + Histidyl-Methionyl-Glutamine [cytosol] → H+ [extracellular] + Histidyl-Methionyl-Glutamine [extracellular]. Transport of HisMetGln, Extracellular (reversible), encoded by SLC15A1 or SLC15A2.
- H+ [extracellular] + Histidyl-Phenylalanyl-Arginine [extracellular] → H+ [cytosol] + Histidyl-Phenylalanyl-Arginine [cytosol]. Transport of HisPheArg, Extracellular, encoded by SLC15A1 or SLC15A2.
- H+ [cytosol] + Histidyl-Phenylalanyl-Arginine [cytosol] → H+ [extracellular] + Histidyl-Phenylalanyl-Arginine [extracellular]. Transport of HisPheArg, Extracellular (reversible), encoded by SLC15A1 or SLC15A2.
- H+ [extracellular] + Histidyl-Prolyl-Lysine [extracellular] → H+ [cytosol] + Histidyl-Prolyl-Lysine [cytosol]. Transport of HisProLys, Extracellular, encoded by SLC15A1 or SLC15A2.
- H+ [cytosol] + Histidyl-Prolyl-Lysine [cytosol] → H+ [extracellular] + Histidyl-Prolyl-Lysine [extracellular]. Transport of HisProLys, Extracellular (reversible), encoded by SLC15A1 or SLC15A2.
- H+ [extracellular] + Histidyl-Tryptophanyl-Histidine [extracellular] → H+ [cytosol] + Histidyl-Tryptophanyl-Histidine [cytosol]. Transport of HisTrpHis, Extracellular, encoded by SLC15A1 or SLC15A2.
- H+ [cytosol] + Histidyl-Tryptophanyl-Histidine [cytosol] → H+ [extracellular] + Histidyl-Tryptophanyl-Histidine [extracellular]. Transport of HisTrpHis, Extracellular (reversible), encoded by SLC15A1 or SLC15A2.
- H+ [extracellular] + Isoleucyl-Arginyl-Isoleucine [extracellular] → H+ [cytosol] + Isoleucyl-Arginyl-Isoleucine [cytosol]. Transport of IleArgIle, Extracellular, encoded by SLC15A1 or SLC15A2.
- H+ [cytosol] + Isoleucyl-Arginyl-Isoleucine [cytosol] → H+ [extracellular] + Isoleucyl-Arginyl-Isoleucine [extracellular]. Transport of IleArgIle, Extracellular (reversible), encoded by SLC15A1 or SLC15A2.
- H+ [extracellular] + Isoleucyl-Asparaginyl-Histidine [extracellular] → H+ [cytosol] + Isoleucyl-Asparaginyl-Histidine [cytosol]. Transport of IleAsnHis, Extracellular, encoded by SLC15A1 or SLC15A2.
- H+ [cytosol] + Isoleucyl-Asparaginyl-Histidine [cytosol] → H+ [extracellular] + Isoleucyl-Asparaginyl-Histidine [extracellular]. Transport of IleAsnHis, Extracellular (reversible), encoded by SLC15A1 or SLC15A2.
- H+ [extracellular] + Isolecyl-Aspartate [extracellular] → H+ [cytosol] + Isolecyl-Aspartate [cytosol]. Transport of IleAsp, Extracellular, encoded by SLC15A1 or SLC15A2.
- H+ [cytosol] + Isolecyl-Aspartate [cytosol] → H+ [extracellular] + Isolecyl-Aspartate [extracellular]. Transport of IleAsp, Extracellular (reversible), encoded by SLC15A1 or SLC15A2.
- H+ [extracellular] + Isolecyl-Glutaminyl-Glutamate [extracellular] → H+ [cytosol] + Isolecyl-Glutaminyl-Glutamate [cytosol]. Transport of IleGlnGlu, Extracellular, encoded by SLC15A1 or SLC15A2.
- H+ [cytosol] + Isolecyl-Glutaminyl-Glutamate [cytosol] → H+ [extracellular] + Isolecyl-Glutaminyl-Glutamate [extracellular]. Transport of IleGlnGlu, Extracellular (reversible), encoded by SLC15A1 or SLC15A2.
- H+ [extracellular] + Isolecyl-Glycyl-Arginine [extracellular] → H+ [cytosol] + Isolecyl-Glycyl-Arginine [cytosol]. Transport of IleGlyArg, Extracellular, encoded by SLC15A1 or SLC15A2.
- H+ [cytosol] + Isolecyl-Glycyl-Arginine [cytosol] → H+ [extracellular] + Isolecyl-Glycyl-Arginine [extracellular]. Transport of IleGlyArg, Extracellular (reversible), encoded by SLC15A1 or SLC15A2.
- H+ [extracellular] + Isolecyl-Prolyl-Lysine [extracellular] → H+ [cytosol] + Isolecyl-Prolyl-Lysine [cytosol]. Transport of IleProLys, Extracellular, encoded by SLC15A1 or SLC15A2.
- H+ [cytosol] + Isolecyl-Prolyl-Lysine [cytosol] → H+ [extracellular] + Isolecyl-Prolyl-Lysine [extracellular]. Transport of IleProLys, Extracellular (reversible), encoded by SLC15A1 or SLC15A2.
- H+ [extracellular] + Isolecyl-Seryl-Arginine [extracellular] → H+ [cytosol] + Isolecyl-Seryl-Arginine [cytosol]. Transport of IleSerArg, Extracellular, encoded by SLC15A1 or SLC15A2.
- H+ [cytosol] + Isolecyl-Seryl-Arginine [cytosol] → H+ [extracellular] + Isolecyl-Seryl-Arginine [extracellular]. Transport of IleSerArg, Extracellular (reversible), encoded by SLC15A1 or SLC15A2.
- H+ [extracellular] + Isolecyl-Tryptophanyl-Tyrosine [extracellular] → H+ [cytosol] + Isolecyl-Tryptophanyl-Tyrosine [cytosol]. Transport of IleTrptyr, Extracellular, encoded by SLC15A1 or SLC15A2.
- H+ [cytosol] + Isolecyl-Tryptophanyl-Tyrosine [cytosol] → H+ [extracellular] + Isolecyl-Tryptophanyl-Tyrosine [extracellular]. Transport of IleTrptyr, Extracellular (reversible), encoded by SLC15A1 or SLC15A2.
- H+ [extracellular] + Leucyl-Alanyl-Arginine [extracellular] → H+ [cytosol] + Leucyl-Alanyl-Arginine [cytosol]. Transport of LeuAlaArg, Extracellular, encoded by SLC15A1 or SLC15A2.
- H+ [cytosol] + Leucyl-Alanyl-Arginine [cytosol] → H+ [extracellular] + Leucyl-Alanyl-Arginine [extracellular]. Transport of LeuAlaArg, Extracellular (reversible), encoded by SLC15A1 or SLC15A2.
- H+ [extracellular] + Leucyl-Asparaginyl-Aspartate [extracellular] → H+ [cytosol] + Leucyl-Asparaginyl-Aspartate [cytosol]. Transport of LeuAsnAsp, Extracellular, encoded by SLC15A1 or SLC15A2.
- H+ [cytosol] + Leucyl-Asparaginyl-Aspartate [cytosol] → H+ [extracellular] + Leucyl-Asparaginyl-Aspartate [extracellular]. Transport of LeuAsnAsp, Extracellular (reversible), encoded by SLC15A1 or SLC15A2.
- H+ [extracellular] + Leucyl-Aspartyl-Lysine [extracellular] → H+ [cytosol] + Leucyl-Aspartyl-Lysine [cytosol]. Transport of LeuAspLys, Extracellular, encoded by SLC15A1 or SLC15A2.
- H+ [cytosol] + Leucyl-Aspartyl-Lysine [cytosol] → H+ [extracellular] + Leucyl-Aspartyl-Lysine [extracellular]. Transport of LeuAspLys, Extracellular (reversible), encoded by SLC15A1 or SLC15A2.
- H+ [extracellular] + Leucyl-Leucyl-Tryptophan [extracellular] → H+ [cytosol] + Leucyl-Leucyl-Tryptophan [cytosol]. Transport of LeuLeuTrp, Extracellular, encoded by SLC15A1 or SLC15A2.
- H+ [cytosol] + Leucyl-Leucyl-Tryptophan [cytosol] → H+ [extracellular] + Leucyl-Leucyl-Tryptophan [extracellular]. Transport of LeuLeuTrp, Extracellular (reversible), encoded by SLC15A1 or SLC15A2.
- H+ [extracellular] + Leucyl-Proline [extracellular] → H+ [cytosol] + Leucyl-Proline [cytosol]. Transport of LeuPro, Extracellular, encoded by SLC15A1 or SLC15A2.
- H+ [cytosol] + Leucyl-Proline [cytosol] → H+ [extracellular] + Leucyl-Proline [extracellular]. Transport of LeuPro, Extracellular (reversible), encoded by SLC15A1 or SLC15A2.
- H+ [extracellular] + Leucyl-Prolyl-Arginine [extracellular] → H+ [cytosol] + Leucyl-Prolyl-Arginine [cytosol]. Transport of LeuProArg, Extracellular, encoded by SLC15A1 or SLC15A2.
- H+ [cytosol] + Leucyl-Prolyl-Arginine [cytosol] → H+ [extracellular] + Leucyl-Prolyl-Arginine [extracellular]. Transport of LeuProArg, Extracellular (reversible), encoded by SLC15A1 or SLC15A2.
- H+ [extracellular] + Leucyl-Seryl-Tryptophan [extracellular] → H+ [cytosol] + Leucyl-Seryl-Tryptophan [cytosol]. Transport of LeuSerTrp, Extracellular, encoded by SLC15A1 or SLC15A2.
- H+ [cytosol] + Leucyl-Seryl-Tryptophan [cytosol] → H+ [extracellular] + Leucyl-Seryl-Tryptophan [extracellular]. Transport of LeuSerTrp, Extracellular (reversible), encoded by SLC15A1 or SLC15A2.
- H+ [extracellular] + Leucyl-Tryptophan [extracellular] → H+ [cytosol] + Leucyl-Tryptophan [cytosol]. Transport of LeuTrp, Extracellular, encoded by SLC15A1 or SLC15A2.
- H+ [cytosol] + Leucyl-Tryptophan [cytosol] → H+ [extracellular] + Leucyl-Tryptophan [extracellular]. Transport of LeuTrp, Extracellular (reversible), encoded by SLC15A1 or SLC15A2.
- H+ [extracellular] + Leucyl-Tryptophanyl-Arginine [extracellular] → H+ [cytosol] + Leucyl-Tryptophanyl-Arginine [cytosol]. Transport of LeuTrpArg, Extracellular, encoded by SLC15A1 or SLC15A2.
- H+ [cytosol] + Leucyl-Tryptophanyl-Arginine [cytosol] → H+ [extracellular] + Leucyl-Tryptophanyl-Arginine [extracellular]. Transport of LeuTrpArg, Extracellular (reversible), encoded by SLC15A1 or SLC15A2.
- H+ [extracellular] + Leucyl-Tyrosyl-Tyrosine [extracellular] → H+ [cytosol] + Leucyl-Tyrosyl-Tyrosine [cytosol]. Transport of Leutyrtyr, Extracellular, encoded by SLC15A1 or SLC15A2.
- H+ [cytosol] + Leucyl-Tyrosyl-Tyrosine [cytosol] → H+ [extracellular] + Leucyl-Tyrosyl-Tyrosine [extracellular]. Transport of Leutyrtyr, Extracellular (reversible), encoded by SLC15A1 or SLC15A2.
- H+ [extracellular] + Leucyl-Valine [extracellular] → H+ [cytosol] + Leucyl-Valine [cytosol]. Transport of LeuVal, Extracellular, encoded by SLC15A1 or SLC15A2.
- H+ [cytosol] + Leucyl-Valine [cytosol] → H+ [extracellular] + Leucyl-Valine [extracellular]. Transport of LeuVal, Extracellular (reversible), encoded by SLC15A1 or SLC15A2.
- H+ [extracellular] + Lysyl-Arginyl-Leucine [extracellular] → H+ [cytosol] + Lysyl-Arginyl-Leucine [cytosol]. Transport of LysArgLeu, Extracellular, encoded by SLC15A1 or SLC15A2.
- H+ [cytosol] + Lysyl-Arginyl-Leucine [cytosol] → H+ [extracellular] + Lysyl-Arginyl-Leucine [extracellular]. Transport of LysArgLeu, Extracellular (reversible), encoded by SLC15A1 or SLC15A2.
- H+ [extracellular] + Lysyl-Cysteinyl-Histidine [extracellular] → H+ [cytosol] + Lysyl-Cysteinyl-Histidine [cytosol]. Transport of LysCysHis, Extracellular, encoded by SLC15A1 or SLC15A2.
- H+ [cytosol] + Lysyl-Cysteinyl-Histidine [cytosol] → H+ [extracellular] + Lysyl-Cysteinyl-Histidine [extracellular]. Transport of LysCysHis, Extracellular (reversible), encoded by SLC15A1 or SLC15A2.
- H+ [extracellular] + Lysyl-Glutaminyl-Phenylalanine [extracellular] → H+ [cytosol] + Lysyl-Glutaminyl-Phenylalanine [cytosol]. Transport of LysGlnPhe, Extracellular, encoded by SLC15A1 or SLC15A2.
- H+ [cytosol] + Lysyl-Glutaminyl-Phenylalanine [cytosol] → H+ [extracellular] + Lysyl-Glutaminyl-Phenylalanine [extracellular]. Transport of LysGlnPhe, Extracellular (reversible), encoded by SLC15A1 or SLC15A2.
- H+ [extracellular] + Lysyl-Glutamyl-Glutamate [extracellular] → H+ [cytosol] + Lysyl-Glutamyl-Glutamate [cytosol]. Transport of LysGluGlu, Extracellular, encoded by SLC15A1 or SLC15A2.
- H+ [cytosol] + Lysyl-Glutamyl-Glutamate [cytosol] → H+ [extracellular] + Lysyl-Glutamyl-Glutamate [extracellular]. Transport of LysGluGlu, Extracellular (reversible), encoded by SLC15A1 or SLC15A2.
- H+ [extracellular] + Lysyl-Lysyl-Lysine [extracellular] → H+ [cytosol] + Lysyl-Lysyl-Lysine [cytosol]. Transport of LysLysLys, Extracellular, encoded by SLC15A1 or SLC15A2.
- H+ [cytosol] + Lysyl-Lysyl-Lysine [cytosol] → H+ [extracellular] + Lysyl-Lysyl-Lysine [extracellular]. Transport of LysLysLys, Extracellular (reversible), encoded by SLC15A1 or SLC15A2.
- H+ [extracellular] + Lysyl-Phenylalanyl-Isoleucine [extracellular] → H+ [cytosol] + Lysyl-Phenylalanyl-Isoleucine [cytosol]. Transport of LysPheIle, Extracellular, encoded by SLC15A1 or SLC15A2.
- H+ [cytosol] + Lysyl-Phenylalanyl-Isoleucine [cytosol] → H+ [extracellular] + Lysyl-Phenylalanyl-Isoleucine [extracellular]. Transport of LysPheIle, Extracellular (reversible), encoded by SLC15A1 or SLC15A2.
- H+ [extracellular] + Lysyl-Tryptophanyl-Arginine [extracellular] → H+ [cytosol] + Lysyl-Tryptophanyl-Arginine [cytosol]. Transport of LysTrpArg, Extracellular, encoded by SLC15A1 or SLC15A2.
- H+ [cytosol] + Lysyl-Tryptophanyl-Arginine [cytosol] → H+ [extracellular] + Lysyl-Tryptophanyl-Arginine [extracellular]. Transport of LysTrpArg, Extracellular (reversible), encoded by SLC15A1 or SLC15A2.
- H+ [extracellular] + Lysyl-Tyrosyl-Isoleucine [extracellular] → H+ [cytosol] + Lysyl-Tyrosyl-Isoleucine [cytosol]. Transport of LystyrIle, Extracellular, encoded by SLC15A1 or SLC15A2.
- H+ [cytosol] + Lysyl-Tyrosyl-Isoleucine [cytosol] → H+ [extracellular] + Lysyl-Tyrosyl-Isoleucine [extracellular]. Transport of LystyrIle, Extracellular (reversible), encoded by SLC15A1 or SLC15A2.
- H+ [extracellular] + Lysyl-Valyl-Phenylalanine [extracellular] → H+ [cytosol] + Lysyl-Valyl-Phenylalanine [cytosol]. Transport of LysValPhe, Extracellular, encoded by SLC15A1 or SLC15A2.
- H+ [cytosol] + Lysyl-Valyl-Phenylalanine [cytosol] → H+ [extracellular] + Lysyl-Valyl-Phenylalanine [extracellular]. Transport of LysValPhe, Extracellular (reversible), encoded by SLC15A1 or SLC15A2.
- H+ [extracellular] + Lysyl-Valyl-Tryptophan [extracellular] → H+ [cytosol] + Lysyl-Valyl-Tryptophan [cytosol]. Transport of LysValTrp, Extracellular, encoded by SLC15A1 or SLC15A2.
- H+ [cytosol] + Lysyl-Valyl-Tryptophan [cytosol] → H+ [extracellular] + Lysyl-Valyl-Tryptophan [extracellular]. Transport of LysValTrp, Extracellular (reversible), encoded by SLC15A1 or SLC15A2.
- H+ [extracellular] + Methionyl-Arginyl-Leucine [extracellular] → H+ [cytosol] + Methionyl-Arginyl-Leucine [cytosol]. Transport of MetArgLeu, Extracellular, encoded by SLC15A1 or SLC15A2.
- H+ [cytosol] + Methionyl-Arginyl-Leucine [cytosol] → H+ [extracellular] + Methionyl-Arginyl-Leucine [extracellular]. Transport of MetArgLeu, Extracellular (reversible), encoded by SLC15A1 or SLC15A2.
- H+ [extracellular] + Methionyl-Asparaginyl-Tyrosine [extracellular] → H+ [cytosol] + Methionyl-Asparaginyl-Tyrosine [cytosol]. Transport of MetAsntyr, Extracellular, encoded by SLC15A1 or SLC15A2.
- H+ [cytosol] + Methionyl-Asparaginyl-Tyrosine [cytosol] → H+ [extracellular] + Methionyl-Asparaginyl-Tyrosine [extracellular]. Transport of MetAsntyr, Extracellular (reversible), encoded by SLC15A1 or SLC15A2.
- H+ [extracellular] + Methionyl-Glutaminyl-Tyrosine [extracellular] → H+ [cytosol] + Methionyl-Glutaminyl-Tyrosine [cytosol]. Transport of MetGlntyr, Extracellular, encoded by SLC15A1 or SLC15A2.
- H+ [cytosol] + Methionyl-Glutaminyl-Tyrosine [cytosol] → H+ [extracellular] + Methionyl-Glutaminyl-Tyrosine [extracellular]. Transport of MetGlntyr, Extracellular (reversible), encoded by SLC15A1 or SLC15A2.
- H+ [extracellular] + Methionyl-Glycyl-Arginine [extracellular] → H+ [cytosol] + Methionyl-Glycyl-Arginine [cytosol]. Transport of MetGlyArg, Extracellular, encoded by SLC15A1 or SLC15A2.
- H+ [cytosol] + Methionyl-Glycyl-Arginine [cytosol] → H+ [extracellular] + Methionyl-Glycyl-Arginine [extracellular]. Transport of MetGlyArg, Extracellular (reversible), encoded by SLC15A1 or SLC15A2.
- H+ [extracellular] + Methionyl-Histidyl-Lysine [extracellular] → H+ [cytosol] + Methionyl-Histidyl-Lysine [cytosol]. Transport of MetHisLys, Extracellular, encoded by SLC15A1 or SLC15A2.
- H+ [cytosol] + Methionyl-Histidyl-Lysine [cytosol] → H+ [extracellular] + Methionyl-Histidyl-Lysine [extracellular]. Transport of MetHisLys, Extracellular (reversible), encoded by SLC15A1 or SLC15A2.
- H+ [extracellular] + Methionyl-Methionyl-Isoleucine [extracellular] → H+ [cytosol] + Methionyl-Methionyl-Isoleucine [cytosol]. Transport of MetMetIle, Extracellular, encoded by SLC15A1 or SLC15A2.
- H+ [cytosol] + Methionyl-Methionyl-Isoleucine [cytosol] → H+ [extracellular] + Methionyl-Methionyl-Isoleucine [extracellular]. Transport of MetMetIle, Extracellular (reversible), encoded by SLC15A1 or SLC15A2.
- H+ [extracellular] + Methionyl-Phenylalanyl-Arginine [extracellular] → H+ [cytosol] + Methionyl-Phenylalanyl-Arginine [cytosol]. Transport of MetPheArg, Extracellular, encoded by SLC15A1 or SLC15A2.
- H+ [cytosol] + Methionyl-Phenylalanyl-Arginine [cytosol] → H+ [extracellular] + Methionyl-Phenylalanyl-Arginine [extracellular]. Transport of MetPheArg, Extracellular (reversible), encoded by SLC15A1 or SLC15A2.
- H+ [extracellular] + Methionyl-Tryptophanyl-Phenylalanine [extracellular] → H+ [cytosol] + Methionyl-Tryptophanyl-Phenylalanine [cytosol]. Transport of MetTrpPhe, Extracellular, encoded by SLC15A1 or SLC15A2.
- H+ [cytosol] + Methionyl-Tryptophanyl-Phenylalanine [cytosol] → H+ [extracellular] + Methionyl-Tryptophanyl-Phenylalanine [extracellular]. Transport of MetTrpPhe, Extracellular (reversible), encoded by SLC15A1 or SLC15A2.
- H+ [extracellular] + Phenylalanyl-Asparaginyl-Methionine [extracellular] → H+ [cytosol] + Phenylalanyl-Asparaginyl-Methionine [cytosol]. Transport of PheAsnMet, Extracellular, encoded by SLC15A1 or SLC15A2.
- H+ [cytosol] + Phenylalanyl-Asparaginyl-Methionine [cytosol] → H+ [extracellular] + Phenylalanyl-Asparaginyl-Methionine [extracellular]. Transport of PheAsnMet, Extracellular (reversible), encoded by SLC15A1 or SLC15A2.
- H+ [extracellular] + Phenylalanyl-Aspartate [extracellular] → H+ [cytosol] + Phenylalanyl-Aspartate [cytosol]. Transport of PheAsp, Extracellular, encoded by SLC15A1 or SLC15A2.
- H+ [cytosol] + Phenylalanyl-Aspartate [cytosol] → H+ [extracellular] + Phenylalanyl-Aspartate [extracellular]. Transport of PheAsp, Extracellular (reversible), encoded by SLC15A1 or SLC15A2.
- H+ [extracellular] + Phenylalanyl-Glutaminyl-Phenylalanine [extracellular] → H+ [cytosol] + Phenylalanyl-Glutaminyl-Phenylalanine [cytosol]. Transport of PheGlnPhe, Extracellular, encoded by SLC15A1 or SLC15A2.
- H+ [cytosol] + Phenylalanyl-Glutaminyl-Phenylalanine [cytosol] → H+ [extracellular] + Phenylalanyl-Glutaminyl-Phenylalanine [extracellular]. Transport of PheGlnPhe, Extracellular (reversible), encoded by SLC15A1 or SLC15A2.
- H+ [extracellular] + Phenylalanyl-Leucine [extracellular] → H+ [cytosol] + Phenylalanyl-Leucine [cytosol]. Transport of PheLeu, Extracellular, encoded by SLC15A1 or SLC15A2.
- H+ [cytosol] + Phenylalanyl-Leucine [cytosol] → H+ [extracellular] + Phenylalanyl-Leucine [extracellular]. Transport of PheLeu, Extracellular (reversible), encoded by SLC15A1 or SLC15A2.
- H+ [extracellular] + Phenylalanyl-Leucyl-Aspartate [extracellular] → H+ [cytosol] + Phenylalanyl-Leucyl-Aspartate [cytosol]. Transport of PheLeuAsp, Extracellular, encoded by SLC15A1 or SLC15A2.
- H+ [cytosol] + Phenylalanyl-Leucyl-Aspartate [cytosol] → H+ [extracellular] + Phenylalanyl-Leucyl-Aspartate [extracellular]. Transport of PheLeuAsp, Extracellular (reversible), encoded by SLC15A1 or SLC15A2.
- H+ [extracellular] + Phenylalanyl-Leucyl-Histidine [extracellular] → H+ [cytosol] + Phenylalanyl-Leucyl-Histidine [cytosol]. Transport of PheLeuHis, Extracellular, encoded by SLC15A1 or SLC15A2.
- H+ [cytosol] + Phenylalanyl-Leucyl-Histidine [cytosol] → H+ [extracellular] + Phenylalanyl-Leucyl-Histidine [extracellular]. Transport of PheLeuHis, Extracellular (reversible), encoded by SLC15A1 or SLC15A2.
- H+ [extracellular] + Phenylalanyl-Lysyl-Alanine [extracellular] → H+ [cytosol] + Phenylalanyl-Lysyl-Alanine [cytosol]. Transport of PheLysAla, Extracellular, encoded by SLC15A1 or SLC15A2.
- H+ [cytosol] + Phenylalanyl-Lysyl-Alanine [cytosol] → H+ [extracellular] + Phenylalanyl-Lysyl-Alanine [extracellular]. Transport of PheLysAla, Extracellular (reversible), encoded by SLC15A1 or SLC15A2.
- H+ [extracellular] + Phenylalanyl-Lysyl-Proline [extracellular] → H+ [cytosol] + Phenylalanyl-Lysyl-Proline [cytosol]. Transport of PheLysPro, Extracellular, encoded by SLC15A1 or SLC15A2.
- H+ [cytosol] + Phenylalanyl-Lysyl-Proline [cytosol] → H+ [extracellular] + Phenylalanyl-Lysyl-Proline [extracellular]. Transport of PheLysPro, Extracellular (reversible), encoded by SLC15A1 or SLC15A2.
- H+ [extracellular] + Phenylalanyl-Phenylalanine [extracellular] → H+ [cytosol] + Phenylalanyl-Phenylalanine [cytosol]. Transport of PhePhe, Extracellular, encoded by SLC15A1 or SLC15A2.
- H+ [cytosol] + Phenylalanyl-Phenylalanine [cytosol] → H+ [extracellular] + Phenylalanyl-Phenylalanine [extracellular]. Transport of PhePhe, Extracellular (reversible), encoded by SLC15A1 or SLC15A2.
- H+ [extracellular] + Phenylalanyl-Phenylalaninyl-Asparagine [extracellular] → H+ [cytosol] + Phenylalanyl-Phenylalaninyl-Asparagine [cytosol]. Transport of PhePheAsn, Extracellular, encoded by SLC15A1 or SLC15A2.
- H+ [cytosol] + Phenylalanyl-Phenylalaninyl-Asparagine [cytosol] → H+ [extracellular] + Phenylalanyl-Phenylalaninyl-Asparagine [extracellular]. Transport of PhePheAsn, Extracellular (reversible), encoded by SLC15A1 or SLC15A2.
- H+ [extracellular] + Phenylalanyl-Phenylalaninyl-Threonine [extracellular] → H+ [cytosol] + Phenylalanyl-Phenylalaninyl-Threonine [cytosol]. Transport of PhePheThr, Extracellular, encoded by SLC15A1 or SLC15A2.
- H+ [cytosol] + Phenylalanyl-Phenylalaninyl-Threonine [cytosol] → H+ [extracellular] + Phenylalanyl-Phenylalaninyl-Threonine [extracellular]. Transport of PhePheThr, Extracellular (reversible), encoded by SLC15A1 or SLC15A2.
- H+ [extracellular] + Phenylalanyl-Prolyl-Arginine [extracellular] → H+ [cytosol] + Phenylalanyl-Prolyl-Arginine [cytosol]. Transport of PheProArg, Extracellular, encoded by SLC15A1 or SLC15A2.
- H+ [cytosol] + Phenylalanyl-Prolyl-Arginine [cytosol] → H+ [extracellular] + Phenylalanyl-Prolyl-Arginine [extracellular]. Transport of PheProArg, Extracellular (reversible), encoded by SLC15A1 or SLC15A2.
- H+ [extracellular] + Phenylalanyl-Seryl-Tryptophan [extracellular] → H+ [cytosol] + Phenylalanyl-Seryl-Tryptophan [cytosol]. Transport of PheSerTrp, Extracellular, encoded by SLC15A1 or SLC15A2.
- H+ [cytosol] + Phenylalanyl-Seryl-Tryptophan [cytosol] → H+ [extracellular] + Phenylalanyl-Seryl-Tryptophan [extracellular]. Transport of PheSerTrp, Extracellular (reversible), encoded by SLC15A1 or SLC15A2.
- H+ [extracellular] + Phenylalanyl-Threonyl-Lysine [extracellular] → H+ [cytosol] + Phenylalanyl-Threonyl-Lysine [cytosol]. Transport of PheThrLys, Extracellular, encoded by SLC15A1 or SLC15A2.
- H+ [cytosol] + Phenylalanyl-Threonyl-Lysine [cytosol] → H+ [extracellular] + Phenylalanyl-Threonyl-Lysine [extracellular]. Transport of PheThrLys, Extracellular (reversible), encoded by SLC15A1 or SLC15A2.
- H+ [extracellular] + Phenylalanyl-Tryptophanyl-Leucine [extracellular] → H+ [cytosol] + Phenylalanyl-Tryptophanyl-Leucine [cytosol]. Transport of PheTrpLeu, Extracellular, encoded by SLC15A1 or SLC15A2.
- H+ [cytosol] + Phenylalanyl-Tryptophanyl-Leucine [cytosol] → H+ [extracellular] + Phenylalanyl-Tryptophanyl-Leucine [extracellular]. Transport of PheTrpLeu, Extracellular (reversible), encoded by SLC15A1 or SLC15A2.
- H+ [extracellular] + Phenylalanyl-Tyrosine [extracellular] → H+ [cytosol] + Phenylalanyl-Tyrosine [cytosol]. Transport of Phetyr, Extracellular, encoded by SLC15A1 or SLC15A2.
- H+ [cytosol] + Phenylalanyl-Tyrosine [cytosol] → H+ [extracellular] + Phenylalanyl-Tyrosine [extracellular]. Transport of Phetyr, Extracellular (reversible), encoded by SLC15A1 or SLC15A2.
- H+ [extracellular] + Phenylalanyl-Tyrosinyl-Glutamine [extracellular] → H+ [cytosol] + Phenylalanyl-Tyrosinyl-Glutamine [cytosol]. Transport of PhetyrGln, Extracellular, encoded by SLC15A1 or SLC15A2.
- H+ [cytosol] + Phenylalanyl-Tyrosinyl-Glutamine [cytosol] → H+ [extracellular] + Phenylalanyl-Tyrosinyl-Glutamine [extracellular]. Transport of PhetyrGln, Extracellular (reversible), encoded by SLC15A1 or SLC15A2.
- H+ [extracellular] + Phenylalanyl-Tyrosinyl-Lysine [extracellular] → H+ [cytosol] + Phenylalanyl-Tyrosinyl-Lysine [cytosol]. Transport of PhetyrLys, Extracellular, encoded by SLC15A1 or SLC15A2.
- H+ [cytosol] + Phenylalanyl-Tyrosinyl-Lysine [cytosol] → H+ [extracellular] + Phenylalanyl-Tyrosinyl-Lysine [extracellular]. Transport of PhetyrLys, Extracellular (reversible), encoded by SLC15A1 or SLC15A2.
- H+ [extracellular] + Prolyl-Arginyl-Aspartate [extracellular] → H+ [cytosol] + Prolyl-Arginyl-Aspartate [cytosol]. Transport of ProArgAsp, Extracellular, encoded by SLC15A1 or SLC15A2.
- H+ [cytosol] + Prolyl-Arginyl-Aspartate [cytosol] → H+ [extracellular] + Prolyl-Arginyl-Aspartate [extracellular]. Transport of ProArgAsp, Extracellular (reversible), encoded by SLC15A1 or SLC15A2.
- H+ [extracellular] + Prolyl-Arginyl-Cysteine [extracellular] → H+ [cytosol] + Prolyl-Arginyl-Cysteine [cytosol]. Transport of ProArgCys, Extracellular, encoded by SLC15A1 or SLC15A2.
- H+ [cytosol] + Prolyl-Arginyl-Cysteine [cytosol] → H+ [extracellular] + Prolyl-Arginyl-Cysteine [extracellular]. Transport of ProArgCys, Extracellular (reversible), encoded by SLC15A1 or SLC15A2.
- H+ [extracellular] + Prolyl-Asparaginyl-Cysteine [extracellular] → H+ [cytosol] + Prolyl-Asparaginyl-Cysteine [cytosol]. Transport of ProAsnCys, Extracellular, encoded by SLC15A1 or SLC15A2.
- H+ [cytosol] + Prolyl-Asparaginyl-Cysteine [cytosol] → H+ [extracellular] + Prolyl-Asparaginyl-Cysteine [extracellular]. Transport of ProAsnCys, Extracellular (reversible), encoded by SLC15A1 or SLC15A2.
- H+ [extracellular] + Prolyl-Cysteine [extracellular] → H+ [cytosol] + Prolyl-Cysteine [cytosol]. Transport of ProCys, Extracellular, encoded by SLC15A1 or SLC15A2.
- H+ [cytosol] + Prolyl-Cysteine [cytosol] → H+ [extracellular] + Prolyl-Cysteine [extracellular]. Transport of ProCys, Extracellular (reversible), encoded by SLC15A1 or SLC15A2.
- H+ [extracellular] + Prolyl-Glutaminyl-Proline [extracellular] → H+ [cytosol] + Prolyl-Glutaminyl-Proline [cytosol]. Transport of ProGlnPro, Extracellular, encoded by SLC15A1 or SLC15A2.
- H+ [cytosol] + Prolyl-Glutaminyl-Proline [cytosol] → H+ [extracellular] + Prolyl-Glutaminyl-Proline [extracellular]. Transport of ProGlnPro, Extracellular (reversible), encoded by SLC15A1 or SLC15A2.
- H+ [extracellular] + Prolyl-Glutamatsyl-Lysine [extracellular] → H+ [cytosol] + Prolyl-Glutamatsyl-Lysine [cytosol]. Transport of ProGluLys, Extracellular, encoded by SLC15A1 or SLC15A2.
- H+ [cytosol] + Prolyl-Glutamatsyl-Lysine [cytosol] → H+ [extracellular] + Prolyl-Glutamatsyl-Lysine [extracellular]. Transport of ProGluLys, Extracellular (reversible), encoded by SLC15A1 or SLC15A2.
- H+ [extracellular] + Prolyl-Histidine [extracellular] → H+ [cytosol] + Prolyl-Histidine [cytosol]. Transport of ProHis, Extracellular, encoded by SLC15A1 or SLC15A2.
- H+ [cytosol] + Prolyl-Histidine [cytosol] → H+ [extracellular] + Prolyl-Histidine [extracellular]. Transport of ProHis, Extracellular (reversible), encoded by SLC15A1 or SLC15A2.
- H+ [extracellular] + Prolyl-Histidyl-Tyrosine [extracellular] → H+ [cytosol] + Prolyl-Histidyl-Tyrosine [cytosol]. Transport of ProHistyr, Extracellular, encoded by SLC15A1 or SLC15A2.
- H+ [cytosol] + Prolyl-Histidyl-Tyrosine [cytosol] → H+ [extracellular] + Prolyl-Histidyl-Tyrosine [extracellular]. Transport of ProHistyr, Extracellular (reversible), encoded by SLC15A1 or SLC15A2.
- H+ [extracellular] + Prolyl-Leucyl-Arginine [extracellular] → H+ [cytosol] + Prolyl-Leucyl-Arginine [cytosol]. Transport of ProLeuArg, Extracellular, encoded by SLC15A1 or SLC15A2.
- H+ [cytosol] + Prolyl-Leucyl-Arginine [cytosol] → H+ [extracellular] + Prolyl-Leucyl-Arginine [extracellular]. Transport of ProLeuArg, Extracellular (reversible), encoded by SLC15A1 or SLC15A2.
- H+ [extracellular] + Prolyl-Lysyl-Proline [extracellular] → H+ [cytosol] + Prolyl-Lysyl-Proline [cytosol]. Transport of ProLysPro, Extracellular, encoded by SLC15A1 or SLC15A2.
- H+ [cytosol] + Prolyl-Lysyl-Proline [cytosol] → H+ [extracellular] + Prolyl-Lysyl-Proline [extracellular]. Transport of ProLysPro, Extracellular (reversible), encoded by SLC15A1 or SLC15A2.
- H+ [extracellular] + Prolyl-Phenylalanine [extracellular] → H+ [cytosol] + Prolyl-Phenylalanine [cytosol]. Transport of ProPhe, Extracellular, encoded by SLC15A1 or SLC15A2.
- H+ [cytosol] + Prolyl-Phenylalanine [cytosol] → H+ [extracellular] + Prolyl-Phenylalanine [extracellular]. Transport of ProPhe, Extracellular (reversible), encoded by SLC15A1 or SLC15A2.
- H+ [extracellular] + Prolyl-Prolyl-Arginine [extracellular] → H+ [cytosol] + Prolyl-Prolyl-Arginine [cytosol]. Transport of ProProArg, Extracellular, encoded by SLC15A1 or SLC15A2.
- H+ [cytosol] + Prolyl-Prolyl-Arginine [cytosol] → H+ [extracellular] + Prolyl-Prolyl-Arginine [extracellular]. Transport of ProProArg, Extracellular (reversible), encoded by SLC15A1 or SLC15A2.
- H+ [extracellular] + Prolyl-Prolyl-Proline [extracellular] → H+ [cytosol] + Prolyl-Prolyl-Proline [cytosol]. Transport of ProProPro, Extracellular, encoded by SLC15A1 or SLC15A2.
- H+ [cytosol] + Prolyl-Prolyl-Proline [cytosol] → H+ [extracellular] + Prolyl-Prolyl-Proline [extracellular]. Transport of ProProPro, Extracellular (reversible), encoded by SLC15A1 or SLC15A2.
- H+ [extracellular] + Prolyl-Tryptophanyl-Lysine [extracellular] → H+ [cytosol] + Prolyl-Tryptophanyl-Lysine [cytosol]. Transport of ProTrpLys, Extracellular, encoded by SLC15A1 or SLC15A2.
- H+ [cytosol] + Prolyl-Tryptophanyl-Lysine [cytosol] → H+ [extracellular] + Prolyl-Tryptophanyl-Lysine [extracellular]. Transport of ProTrpLys, Extracellular (reversible), encoded by SLC15A1 or SLC15A2.
- H+ [extracellular] + Prolyl-Tryptophanyl-Threonine [extracellular] → H+ [cytosol] + Prolyl-Tryptophanyl-Threonine [cytosol]. Transport of ProTrpThr, Extracellular, encoded by SLC15A1 or SLC15A2.
- H+ [cytosol] + Prolyl-Tryptophanyl-Threonine [cytosol] → H+ [extracellular] + Prolyl-Tryptophanyl-Threonine [extracellular]. Transport of ProTrpThr, Extracellular (reversible), encoded by SLC15A1 or SLC15A2.
- H+ [extracellular] + Prolyl-Valyl-Glutamine [extracellular] → H+ [cytosol] + Prolyl-Valyl-Glutamine [cytosol]. Transport of ProValGln, Extracellular, encoded by SLC15A1 or SLC15A2.
- H+ [cytosol] + Prolyl-Valyl-Glutamine [cytosol] → H+ [extracellular] + Prolyl-Valyl-Glutamine [extracellular]. Transport of ProValGln, Extracellular (reversible), encoded by SLC15A1 or SLC15A2.
- H+ [extracellular] + Seryl-Arginyl-Alanine [extracellular] → H+ [cytosol] + Seryl-Arginyl-Alanine [cytosol]. Transport of SerArgAla, Extracellular, encoded by SLC15A1 or SLC15A2.
- H+ [cytosol] + Seryl-Arginyl-Alanine [cytosol] → H+ [extracellular] + Seryl-Arginyl-Alanine [extracellular]. Transport of SerArgAla, Extracellular (reversible), encoded by SLC15A1 or SLC15A2.
- H+ [extracellular] + Seryl-Arginyl-Tryptophan [extracellular] → H+ [cytosol] + Seryl-Arginyl-Tryptophan [cytosol]. Transport of SerArgTrp, Extracellular, encoded by SLC15A1 or SLC15A2.
- H+ [cytosol] + Seryl-Arginyl-Tryptophan [cytosol] → H+ [extracellular] + Seryl-Arginyl-Tryptophan [extracellular]. Transport of SerArgTrp, Extracellular (reversible), encoded by SLC15A1 or SLC15A2.
- H+ [extracellular] + Seryl-Cysteinyl-Arginine [extracellular] → H+ [cytosol] + Seryl-Cysteinyl-Arginine [cytosol]. Transport of SerCysArg, Extracellular, encoded by SLC15A1 or SLC15A2.
- H+ [cytosol] + Seryl-Cysteinyl-Arginine [cytosol] → H+ [extracellular] + Seryl-Cysteinyl-Arginine [extracellular]. Transport of SerCysArg, Extracellular (reversible), encoded by SLC15A1 or SLC15A2.
- H+ [extracellular] + Seryl-Glycyl-Glutamate [extracellular] → H+ [cytosol] + Seryl-Glycyl-Glutamate [cytosol]. Transport of SerGlyGlu, Extracellular, encoded by SLC15A1 or SLC15A2.
- H+ [cytosol] + Seryl-Glycyl-Glutamate [cytosol] → H+ [extracellular] + Seryl-Glycyl-Glutamate [extracellular]. Transport of SerGlyGlu, Extracellular (reversible), encoded by SLC15A1 or SLC15A2.
- H+ [extracellular] + Seryl-Lysyl-Histidine [extracellular] → H+ [cytosol] + Seryl-Lysyl-Histidine [cytosol]. Transport of SerLysHis, Extracellular, encoded by SLC15A1 or SLC15A2.
- H+ [cytosol] + Seryl-Lysyl-Histidine [cytosol] → H+ [extracellular] + Seryl-Lysyl-Histidine [extracellular]. Transport of SerLysHis, Extracellular (reversible), encoded by SLC15A1 or SLC15A2.